Organism: Amborella trichopoda. Proteins placed by automatic annotation (unreviewed entries).

Sub-pathway: 2-oxobutanoate from L-threonine
Step 1 of 1: threonine ammonia-lyase (EC 4.3.1.19). Genes: AMTR_s00004p00101110 (W1NDX3)
  L-threonine = 2-oxobutanoate + NH4(+) [RHEA:22108]

Sub-pathway: L-isoleucine from 2-oxobutanoate
Step 1 of 4: acetolactate synthase (EC 2.2.1.6). Genes: AMTR_s00013p00050430 (W1PRG9)
  2 pyruvate + H(+) = (2S)-2-acetolactate + CO2 [RHEA:25249]
Step 2 of 4: ketol-acid reductoisomerase (NADP(+)) (EC 1.1.1.86); ketol-acid reductoisomerase [NAD(P)(+)] (EC 1.1.1.383). Genes: AMTR_s00021p00097710 (W1PZQ4)
  (2R)-2,3-dihydroxy-3-methylbutanoate + NADP(+) = (2S)-2-acetolactate + NADPH + H(+) [RHEA:22068]
  (2R,3R)-2,3-dihydroxy-3-methylpentanoate + NADP(+) = (S)-2-ethyl-2-hydroxy-3-oxobutanoate + NADPH + H(+) [RHEA:13493]
Step 3 of 4: dihydroxy-acid dehydratase (EC 4.2.1.9). Genes: AMTR_s00039p00081330 (U5D005)
  (2R)-2,3-dihydroxy-3-methylbutanoate = 3-methyl-2-oxobutanoate + H2O [RHEA:24809]
  (2R,3R)-2,3-dihydroxy-3-methylpentanoate = (S)-3-methyl-2-oxopentanoate + H2O [RHEA:27694]

Not placed at a step:
Other members. Genes: AMTR_s00066p00141740 (U5DDC4)

Pathway: L-isoleucine biosynthesis (amino-acid biosynthesis) in Amborella trichopoda.
